Peptidyl-diphthamide biosynthesis in Acanthisitta chloris

Class: Protein modification. Proteins placed by automatic annotation (unreviewed entries).

Member: diphthine--ammonia ligase (EC 6.3.1.14). Genes: N310_12783 (A0A091MM28)
  diphthine-[translation elongation factor 2] + NH4(+) + ATP = diphthamide-[translation elongation factor 2] + AMP + diphosphate + H(+) [RHEA:19753]
Member: diphthine methyl ester synthase (EC 2.1.1.314). Genes: N310_04335 (A0A091NAX8)
  2-[(3S)-amino-3-carboxypropyl]-L-histidyl-[translation elongation factor 2] + 4 S-adenosyl-L-methionine = diphthine methyl ester-[translation elongation factor 2] + 4 S-adenosyl-L-homocysteine + 3 H(+) [RHEA:42652]
Other members. Genes: N310_09217 (A0A091N1S9)
